# Methane metabolism - Candidatus Kaiserbacteria bacterium NC_groundwater_79_Ag_B-0.1um_58_26
KEGG pathway kbn00680
Organism: Candidatus Kaiserbacteria bacterium NC_groundwater_79_Ag_B-0.1um_58_26 (Prokaryotes > Bacteria > Bacteria incertae sedis > Bacteria candidate phyla)
The steps and any description are KEGG's general ones. This genome's genes are matched to them by orthology.
Class: Metabolism > Energy metabolism

Reactions
  Glycine => L-Serine. 5,10-Methylenetetrahydrofolate + Glycine + H2O <=> Tetrahydrofolate + L-Serine (R00945, EC 2.1.2.1). Catalysed by glycine hydroxymethyltransferase: HYS26_02360.
  2-Phospho-D-glycerate <=> Phosphoenolpyruvate. 2-Phospho-D-glycerate <=> Phosphoenolpyruvate + H2O (R00658, EC 4.2.1.11). Catalysed by enolase 1/2/3: eno (HYS26_03790).
  Phosphoenolpyruvate => Oxaloacetate. Orthophosphate + Oxaloacetate <=> H2O + Phosphoenolpyruvate + CO2 (R00345, EC 4.1.1.31). Catalysed by phosphoenolpyruvate carboxylase: ppcA (HYS26_00205).
  Glycerone phosphate <=> D-Fructose 1,6-bisphosphate. D-Fructose 1,6-bisphosphate <=> Glycerone phosphate + D-Glyceraldehyde 3-phosphate (R01068, EC 4.1.2.13). Catalysed by fructose-bisphosphate aldolase, class I: HYS26_03340.
  D-Fructose 1,6-bisphosphate => D-Fructose 6-phosphate. D-Fructose 1,6-bisphosphate + H2O <=> D-Fructose 6-phosphate + Orthophosphate (R00762, EC 3.1.3.11). Catalysed by fructose-1,6-bisphosphatase II: glpX (HYS26_03335).
  L-Serine => 5,10-Methylenetetrahydromethanopterin. L-Serine + 5,6,7,8-Tetrahydromethanopterin <=> 5,10-Methylenetetrahydromethanopterin + Glycine + H2O (R09099, EC 2.1.2.1). Catalysed by glycine hydroxymethyltransferase: HYS26_02360.
  2-Phospho-D-glycerate <=> 3-Phospho-D-glycerate (R01518, EC 5.4.2.11). Catalysed by 2,3-bisphosphoglycerate-dependent phosphoglycerate mutase: HYS26_03780; 2,3-bisphosphoglycerate-dependent phosphoglycerate mutase: HYS26_03540.
  Pyruvate => Phosphoenolpyruvate. ATP + Pyruvate + H2O <=> AMP + Phosphoenolpyruvate + Orthophosphate (R00199, EC 2.7.9.2). Catalysed by pyruvate, water dikinase: ppsA (HYS26_02560).
